L-serine biosynthesis in Porphyromonas macacae

Class: Amino-acid biosynthesis. Proteins placed by automatic annotation (unreviewed entries).

Sub-pathway: L-serine from 3-phospho-D-glycerate
Step 2 of 3: phosphoserine transaminase (EC 2.6.1.52). Genes: serC (HQ47_06445, A0A0A2GDK7)
  O-phospho-L-serine + 2-oxoglutarate = 3-phosphooxypyruvate + L-glutamate [RHEA:14329]
  4-(phosphooxy)-L-threonine + 2-oxoglutarate = (R)-3-hydroxy-2-oxo-4-phosphooxybutanoate + L-glutamate [RHEA:16573]
Step 3 of 3: phosphoserine phosphatase (EC 3.1.3.3). Genes: HQ47_07595 (A0A0A2E339)
  O-phospho-D-serine + H2O = D-serine + phosphate [RHEA:24873]
  O-phospho-L-serine + H2O = L-serine + phosphate [RHEA:21208]
